AGORA2 Dechlorosoma suillum PS: Pentose phosphate pathway
Organism: Dechlorosoma suillum PS
9 reactions and 7 genes.

reaction | equation | compartment | EC | gene rule | PMID
PRPPS: Phosphoribosylpyrophosphate Synthetase | ATP + alpha-D-Ribose 5-phosphate <=> AMP + H+ + 5-Phospho-alpha-D-ribose 1-diphosphate | cytosol | 2.7.6.1 | DSUI_RS05005 | -
RPI: Ribose-5-Phosphate Isomerase | alpha-D-Ribose 5-phosphate <=> D-ribulose 5-phosphate(2-) | cytosol | 5.3.1.6 | DSUI_RS07670 | -
RPE: Ribulose 5-Phosphate 3-Epimerase | D-ribulose 5-phosphate(2-) <=> D-xylulose 5-phosphate(2-) | cytosol | 5.1.3.1 | DSUI_RS01055 | -
TKT1: Transketolase | alpha-D-Ribose 5-phosphate + D-xylulose 5-phosphate(2-) <=> Glyceraldehyde 3-phosphate + Sedoheptulose 7-phosphate | cytosol | 2.2.1.1 | DSUI_RS07605 | -
TALA: Transaldolase | Glyceraldehyde 3-phosphate + Sedoheptulose 7-phosphate <=> D-Erythrose 4-phosphate + D-Fructose 6-phosphate | cytosol | 2.2.1.2 | - | -
FBA3: Sedoheptulose 1,7-bisphosphate D-glyceraldehyde-3-phosphate-lyase | Sedoheptulose 1,7-bisphosphate <=> Dihydroxyacetone phosphate + D-Erythrose 4-phosphate | cytosol | 4.1.2.13 | DSUI_RS00250 | -
TKT2: Transketolase | D-Erythrose 4-phosphate + D-xylulose 5-phosphate(2-) <=> D-Fructose 6-phosphate + Glyceraldehyde 3-phosphate | cytosol | 2.2.1.1 | DSUI_RS07605 | -
PFK_3: ATPSedoheptulose 7-phosphate 1-phosphotransferase | ATP + Sedoheptulose 7-phosphate => ADP + H+ + Sedoheptulose 1,7-bisphosphate | cytosol | 2.7.1.11 | DSUI_RS15990 | -
XU5PG3PL: D-Xylulose 5-phosphate D-glyceraldehyde-3-phosphate-lyase | phosphate + D-xylulose 5-phosphate(2-) => Acetyl phosphate + Glyceraldehyde 3-phosphate + H2O | cytosol | 4.1.2.22 | DSUI_RS02035 | -